Organism: Enterococcus faecalis V583, genome GCF_000007785.1 (Bacilli); 1 of 3 orthologous groups of one pathway present.

- LplA, Lipoate-protein ligase A (COG0095; EC 6.3.1.20): EF_RS03125 (WP_002371455.1, 337 aa), EF_RS05525 (WP_002386628.1, 271 aa), EF_RS12980 (WP_002356394.1, 334 aa)
Not found in this genome: LipA (COG0320), LipB (COG0321)

Pathway or system: Lipoate biosynthesis.
